superpathway of fermentation (Chlamydomonas reinhardtii) in Laminaria digitata
Subsystem of phaeogem Laminaria digitata MALE, a genome-scale metabolic model of Laminaria digitata. It holds 5 reactions and 62 genes.

reaction | equation | compartment | EC | gene rule | PMID
ATP:acetate phosphotransferase | ATP + acetate <=> ADP + acetyl phosphate | cytosol | - | (L_digitata_M_contig32495_1_1) or (L_digitata_M_contig112068_1_1) | -
Acetyl-CoA:orthophosphate acetyltransferase | phosphate + acetyl-CoA <=> acetyl phosphate + CoA | cytosol | - | (L_digitata_M_contig11063_1_1) or (L_digitata_M_contig2450_3_2) or (L_digitata_M_contig147594_1_1) or (L_digitata_M_contig140928_1_1) | -
Ethanol:NAD+ oxidoreductase | ethanol + NAD+ <=> acetaldehyde + NADH + H+ | cytosol | - | (L_digitata_M_contig6823_1_2) or (L_digitata_M_contig59918_3_1) or (L_digitata_M_contig63978_1_1) or (L_digitata_M_contig10193_1_1) or (L_digitata_M_contig3986_4_1) or (L_digitata_M_contig76825_1_1 and L_digitata_M_contig106677_1_1 and L_digitata_M_contig103899_1_1 and L_digitata_M_contig105630_1_1 and L_digitata_M_contig119074_1_1 and L_digitata_M_contig116178_1_1 and L_digitata_M_contig70856_1_1) or (L_digitata_M_contig54676_1_1) or (L_digitata_M_contig25608_1_1) or (L_digitata_M_contig124833_1_1 and L_digitata_M_contig124617_1_1) or (L_digitata_M_contig116178_1_1) or (L_digitata_M_contig133139_1_1) or (L_digitata_M_contig45697_1_1 and L_digitata_M_contig124833_1_1 and L_digitata_M_contig124617_1_1 and L_digitata_M_contig71083_1_1 and L_digitata_M_contig111227_3_1 and L_digitata_M_contig25255_2_1 and L_digitata_M_contig25608_1_1 and L_digitata_M_contig115440_1_1) or (L_digitata_M_contig144032_1_1) or (L_digitata_M_contig66299_3_1 and L_digitata_M_contig122429_1_1 and L_digitata_M_contig133139_1_1 and L_digitata_M_contig79776_2_1 and L_digitata_M_contig120042_1_1) or (L_digitata_M_contig45697_1_1 and L_digitata_M_contig124833_1_1 and L_digitata_M_contig124617_1_1 and L_digitata_M_contig71083_1_1 and L_digitata_M_contig111227_3_1 and L_digitata_M_contig25255_2_1 and L_digitata_M_contig54676_1_1 and L_digitata_M_contig25608_1_1 and L_digitata_M_contig115440_1_1) or (L_digitata_M_contig45697_1_1 and L_digitata_M_contig71083_1_1 and L_digitata_M_contig111227_3_1 and L_digitata_M_contig25255_2_1 and L_digitata_M_contig25608_1_1 and L_digitata_M_contig115440_1_1) or (L_digitata_M_contig120042_1_1) or (L_digitata_M_contig45697_1_1 and L_digitata_M_contig124833_1_1 and L_digitata_M_contig124617_1_1 and L_digitata_M_contig71083_1_1 and L_digitata_M_contig111227_3_1 and L_digitata_M_contig63978_1_1 and L_digitata_M_contig25255_2_1 and L_digitata_M_contig54676_1_1 and L_digitata_M_contig25608_1_1 and L_digitata_M_contig115440_1_1) or (L_digitata_M_contig25255_2_1) or (L_digitata_M_contig112905_2_1) or (L_digitata_M_contig120973_1_1) or (L_digitata_M_contig128057_1_1 and L_digitata_M_contig59378_1_1) or (L_digitata_M_contig102482_3_1 and L_digitata_M_contig124049_1_1) or (L_digitata_M_contig145950_1_1) or (L_digitata_M_contig721_1_1) or (L_digitata_M_contig88523_1_1) or (L_digitata_M_contig116785_1_1) or (L_digitata_M_contig136558_2_1) or (L_digitata_M_contig83052_1_1) or (L_digitata_M_contig26237_1_1) or (L_digitata_M_contig128445_1_1) | -
acetaldehyde:NAD+ oxidoreductase (CoA-acetylating) | acetaldehyde + CoA + NAD+ <=> acetyl-CoA + NADH + H+ | cytosol | - | (L_digitata_M_contig10193_1_1) or (L_digitata_M_contig90841_1_1) or (L_digitata_M_contig117290_1_1) | -
D-lactate dehydrogenase | (R)-lactate + NAD+ <=> pyruvate + NADH + H+ | cytosol | - | (L_digitata_M_contig61887_1_2 and L_digitata_M_contig57606_1_1) or (L_digitata_M_contig26031_1_1) or (L_digitata_M_contig61887_1_2 and L_digitata_M_contig23342_1_1 and L_digitata_M_contig57606_1_1) or (L_digitata_M_contig6227_2_1) or (L_digitata_M_contig61887_1_2) or (L_digitata_M_contig149232_1_1 and L_digitata_M_contig23342_1_1 and L_digitata_M_contig57606_1_1 and L_digitata_M_contig111213_1_1 and L_digitata_M_contig41311_4_1 and L_digitata_M_contig61887_1_2 and L_digitata_M_contig142746_1_1 and L_digitata_M_contig111218_1_1 and L_digitata_M_contig65815_1_1 and L_digitata_M_contig90933_1_1 and L_digitata_M_contig131790_1_1) or (L_digitata_M_contig142746_1_1) | -